Organism: Lupinus albus
Source: MapMan bin assignment (PLAZA 5.0)

Genes assigned to this bin (5):
Lalb_Chr02g0143951, Lalb_Chr02g0153311, Lalb_Chr06g0164161, Lalb_Chr21g0307271, Lalb_Chr21g0314471

MapMan bin: Protein biosynthesis > ribosome biogenesis > large ribosomal subunit (LSU) > LSU proteome > component RPL35
Identifier: 17.1.2.1.35
Parent bin: Protein biosynthesis > ribosome biogenesis > large ribosomal subunit (LSU) > LSU proteome
